A KEGG organism pathway
Organism: Mixta theicola (Prokaryotes > Bacteria > Enterobacteria > Mixta)
Projected from a reference pathway through KEGG orthologs, so not all of it need apply to this organism.

Reaction sequence 1 (genes listed for only part of it)
Step 1: L-Glutamate => 4-Aminobutanoate. Reaction R00261. No gene is listed for this step.
Step 2: 4-Aminobutanoate <=> Succinate semialdehyde. 4-Aminobutanoate + 2-Oxoglutarate <=> Succinate semialdehyde + L-Glutamate (R01648, EC 2.6.1.19). Catalysed by 4-aminobutyrate aminotransferase: puuE (C7M52_01466).
Step 3: Succinate semialdehyde => Succinate. Succinate semialdehyde + NAD+ + H2O <=> Succinate + NADH + H+ (R00713, EC 1.2.1.16, 1.2.1.24). Catalysed by succinate-semialdehyde dehydrogenase / glutarate-semialdehyde dehydrogenase: davD (C7M52_01467), gabD1 (C7M52_01946), gabD (C7M52_03046); succinate-semialdehyde dehydrogenase: sad (C7M52_02408). Alternatively: Succinate semialdehyde + NADP+ + H2O <=> Succinate + NADPH + H+ (R00714, EC 1.2.1.16, 1.2.1.79). Catalysed by succinate-semialdehyde dehydrogenase / glutarate-semialdehyde dehydrogenase: davD, gabD1, gabD; succinate-semialdehyde dehydrogenase: sad.

Further reactions
L-Glutamate <=> Ammonia + 2-Oxoglutarate. L-Glutamate + NAD+ + H2O <=> 2-Oxoglutarate + Ammonia + NADH + H+ (R00243, EC 1.4.1.3). Catalysed by glutamate dehydrogenase (NAD(P)+): gdhA (C7M52_01780).
L-Glutamate <=> Ammonia + 2-Oxoglutarate. L-Glutamate + NADP+ + H2O <=> 2-Oxoglutarate + Ammonia + NADPH + H+ (R00248, EC 1.4.1.13, 1.4.1.3). Catalysed by glutamate dehydrogenase (NAD(P)+): gdhA; glutamate synthase (NADPH) large chain: gltB (C7M52_03016); glutamate synthase (NADPH) small chain: gltD_2 (C7M52_03017).
L-Glutamine + 2-Oxoglutarate => L-Glutamate. 2 L-Glutamate + NADP+ <=> L-Glutamine + 2-Oxoglutarate + NADPH + H+ (R00114, EC 1.4.1.13). Catalysed by glutamate synthase (NADPH) large chain: gltB; glutamate synthase (NADPH) small chain: gltD_2.
L-Glutamate => L-Glutamine. ATP + L-Glutamate + Ammonia <=> ADP + Orthophosphate + L-Glutamine (R00253, EC 6.3.1.2). Catalysed by glutamine synthetase: glnA (C7M52_03614).
L-Glutamine => Ammonia + L-Glutamate. L-Glutamine + H2O <=> L-Glutamate + Ammonia (R00256, EC 3.5.1.2, 6.3.5.5). Catalysed by glutaminase: glsA2 (C7M52_01508); carbamoyl-phosphate synthase large subunit: carB (C7M52_02729); carbamoyl-phosphate synthase small subunit: carA (C7M52_02730).
L-Glutamine => Carbamoyl phosphate. 2 ATP + L-Glutamine + HCO3- + H2O <=> 2 ADP + Orthophosphate + L-Glutamate + Carbamoyl phosphate (R00575, EC 6.3.5.5). Catalysed by carbamoyl-phosphate synthase large subunit: carB; carbamoyl-phosphate synthase small subunit: carA.
2-Oxoglutaramate => 2-Oxoglutarate. 2-Oxoglutaramate + H2O <=> 2-Oxoglutarate + Ammonia (R00269, EC 3.5.1.3). Catalysed by omega-amidase: C7M52_02518.
L-Glutamine => D-Glucosamine 6-phosphate. L-Glutamine + D-Fructose 6-phosphate <=> L-Glutamate + D-Glucosamine 6-phosphate (R00768, EC 2.6.1.16). Catalysed by glutamine---fructose-6-phosphate transaminase (isomerizing): glmS_2 (C7M52_03568).
L-Glutamine => 5-Phosphoribosylamine. 5-Phosphoribosylamine + Diphosphate + L-Glutamate <=> L-Glutamine + 5-Phospho-alpha-D-ribose 1-diphosphate + H2O (R01072, EC 2.4.2.14). Catalysed by amidophosphoribosyltransferase: purF (C7M52_00716).
(S)-1-Pyrroline-5-carboxylate <=> L-Glutamate. (S)-1-Pyrroline-5-carboxylate + NAD+ + 2 H2O <=> L-Glutamate + NADH + H+ (R00707, EC 1.2.1.88). Catalysed by RHH-type transcriptional regulator, proline utilization regulon repressor / proline dehydrogenase / delta 1-pyrroline-5-carboxylate dehydrogenase: putA (C7M52_01089).
(S)-1-Pyrroline-5-carboxylate <=> L-Glutamate. (S)-1-Pyrroline-5-carboxylate + NADP+ + 2 H2O <=> L-Glutamate + NADPH + H+ (R00708, EC 1.2.1.88). Catalysed by RHH-type transcriptional regulator, proline utilization regulon repressor / proline dehydrogenase / delta 1-pyrroline-5-carboxylate dehydrogenase: putA.
L-Alanine <=> Pyruvate. L-Alanine + 2-Oxoglutarate <=> Pyruvate + L-Glutamate (R00258, EC 2.6.1.2). Catalysed by alanine-synthesizing transaminase: alaA (C7M52_00742).
2-Oxosuccinamate => Oxaloacetate. 2-Oxosuccinamate + H2O <=> Oxaloacetate + Ammonia (R00348, EC 3.5.1.3). Catalysed by omega-amidase: C7M52_02518.
L-Aspartate <=> Oxaloacetate. L-Aspartate + 2-Oxoglutarate <=> Oxaloacetate + L-Glutamate (R00355, EC 2.6.1.1). Catalysed by aspartate aminotransferase: aspC (C7M52_01984).
L-Aspartate => Oxaloacetate. L-Aspartate + H2O + Oxygen <=> Oxaloacetate + Ammonia + Hydrogen peroxide (R00357, EC 1.4.3.16). Catalysed by L-aspartate oxidase: nadB (C7M52_00462).
L-Asparagine => L-Aspartate. L-Asparagine + H2O <=> L-Aspartate + Ammonia (R00485, EC 3.5.1.1). Catalysed by L-asparaginase: ansA (C7M52_01270); L-asparaginase / beta-aspartyl-peptidase: iaaA (C7M52_02063).
L-Aspartate => Fumarate. L-Aspartate <=> Fumarate + Ammonia (R00490, EC 4.3.1.1). Catalysed by aspartate ammonia-lyase: aspA (C7M52_03992).
L-Aspartate <=> L-Asparagine. ATP + L-Aspartate + L-Glutamine + H2O <=> AMP + Diphosphate + L-Asparagine + L-Glutamate (R00578, EC 6.3.5.4). Catalysed by asparagine synthase (glutamine-hydrolysing): asnB (C7M52_02208).
L-Aspartate => N6-(1,2-Dicarboxyethyl)-AMP. GTP + IMP + L-Aspartate <=> GDP + Orthophosphate + N6-(1,2-Dicarboxyethyl)-AMP (R01135, EC 6.3.4.4). Catalysed by adenylosuccinate synthase: purA (C7M52_04041).
N6-(1,2-Dicarboxyethyl)-AMP => Fumarate. N6-(1,2-Dicarboxyethyl)-AMP <=> Fumarate + AMP (R01083, EC 4.3.2.2). Catalysed by adenylosuccinate lyase: purB (C7M52_01817).
L-Aspartate => N-Carbamoyl-L-aspartate. Carbamoyl phosphate + L-Aspartate <=> Orthophosphate + N-Carbamoyl-L-aspartate (R01397, EC 2.1.3.2). Catalysed by aspartate carbamoyltransferase catalytic subunit: pyrB (C7M52_02946); aspartate carbamoyltransferase regulatory subunit: pyrI (C7M52_02947).
L-Aspartate => N-(L-Arginino)succinate. ATP + L-Citrulline + L-Aspartate <=> AMP + Diphosphate + N-(L-Arginino)succinate (R01954, EC 6.3.4.5). Catalysed by argininosuccinate synthase: argG (C7M52_03746).
N-(L-Arginino)succinate => Fumarate. N-(L-Arginino)succinate <=> Fumarate + L-Arginine (R01086, EC 4.3.2.1). Catalysed by argininosuccinate lyase: argH (C7M52_03747).

Compounds on the reference map, across all species
Ammonia; Pyruvate; L-Glutamate; 2-Oxoglutarate; Oxaloacetate; L-Alanine; Succinate; L-Aspartate; L-Glutamine; Fumarate; L-Asparagine; Citrate; Carbamoyl phosphate; Succinate semialdehyde; 4-Aminobutanoate; D-Glucosamine 6-phosphate; D-Aspartate; N-Carbamoyl-L-aspartate; 2-Oxoglutaramate; N-Acetyl-L-aspartate; 2-Oxosuccinamate; 5-Phosphoribosylamine; N-(L-Arginino)succinate; N6-(1,2-Dicarboxyethyl)-AMP; (S)-1-Pyrroline-5-carboxylate; N-Acetylaspartylglutamate; beta-Citryl-L-glutamate; N-Acetylaspartylglutamylglutamate

The pathway described above: Alanine, aspartate and glutamate metabolism - Mixta theicola
KEGG pathway mthi00250
Class: Metabolism > Amino acid metabolism

Related pathways
Glycolysis / Gluconeogenesis; Citrate cycle (TCA cycle); Arginine biosynthesis; Purine metabolism; Pyrimidine metabolism; Glycine, serine and threonine metabolism; Monobactam biosynthesis; Lysine biosynthesis; Arginine and proline metabolism; Histidine metabolism; beta-Alanine metabolism; Cyanoamino acid metabolism; D-Amino acid metabolism; Glutathione metabolism; Amino sugar and nucleotide sugar metabolism; Pyruvate metabolism; Glyoxylate and dicarboxylate metabolism; Butanoate metabolism; C5-Branched dibasic acid metabolism; Nicotinate and nicotinamide metabolism; Pantothenate and CoA biosynthesis; Porphyrin metabolism; Nitrogen metabolism
